# Phenylalanine, tyrosine and tryptophan biosynthesis - Shewanella psychromarinicola
KEGG pathway spsr00400
Organism: Shewanella psychromarinicola (Prokaryotes > Bacteria > other Gammaproteobacteria > Shewanella)
Derived from the reference map by orthology, which does not show that the pathway is active here.
Class: Metabolism > Amino acid metabolism

Shikimate pathway, phosphoenolpyruvate + erythrose-4P => chorismate (module M00022, complete in this genome)
1) Phosphoenolpyruvate + D-Erythrose 4-phosphate => 2-Dehydro-3-deoxy-D-arabino-heptonate 7-phosphate. Phosphoenolpyruvate + D-Erythrose 4-phosphate + H2O <=> 2-Dehydro-3-deoxy-D-arabino-heptonate 7-phosphate + Orthophosphate (R01826, EC 2.5.1.54). Catalysed by 3-deoxy-7-phosphoheptulonate synthase: EGC80_08715, EGC80_10355, EGC80_14475.
2) 2-Dehydro-3-deoxy-D-arabino-heptonate 7-phosphate => 3-Dehydroquinate. 2-Dehydro-3-deoxy-D-arabino-heptonate 7-phosphate <=> 3-Dehydroquinate + Orthophosphate (R03083, EC 4.2.3.4). Catalysed by 3-dehydroquinate synthase: EGC80_02535.
3) 3-Dehydroquinate <=> 3-Dehydroshikimate. 3-Dehydroquinate <=> 3-Dehydroshikimate + H2O (R03084, EC 4.2.1.10). Catalysed by 3-dehydroquinate dehydratase II: aroQ (EGC80_07215).
4) 3-Dehydroshikimate <=> Shikimate. Shikimate + NADP+ <=> 3-Dehydroshikimate + NADPH + H+ (R02413, EC 1.1.1.25). Catalysed by shikimate dehydrogenase: EGC80_05115.
5) Shikimate => Shikimate 3-phosphate. ATP + Shikimate <=> ADP + Shikimate 3-phosphate (R02412, EC 2.7.1.71). Catalysed by shikimate kinase: aroK (EGC80_02540).
6) Shikimate 3-phosphate <=> 5-O-(1-Carboxyvinyl)-3-phosphoshikimate. Phosphoenolpyruvate + Shikimate 3-phosphate <=> Orthophosphate + 5-O-(1-Carboxyvinyl)-3-phosphoshikimate (R03460, EC 2.5.1.19). Catalysed by 3-phosphoshikimate 1-carboxyvinyltransferase: aroA (EGC80_15380).
7) 5-O-(1-Carboxyvinyl)-3-phosphoshikimate => Chorismate. 5-O-(1-Carboxyvinyl)-3-phosphoshikimate <=> Chorismate + Orthophosphate (R01714, EC 4.2.3.5). Catalysed by chorismate synthase: EGC80_12400.

Tryptophan biosynthesis, chorismate => tryptophan (module M00023, complete in this genome)
1) Chorismate => Anthranilate. Chorismate + Ammonia <=> Anthranilate + Pyruvate + H2O (R00985, EC 4.1.3.27). Catalysed by anthranilate synthase component I: EGC80_13555; anthranilate synthase component II: EGC80_13550. Alternatively: Chorismate + L-Glutamine <=> Anthranilate + Pyruvate + L-Glutamate (R00986, EC 4.1.3.27). Catalysed by anthranilate synthase component I: EGC80_13555; anthranilate synthase component II: EGC80_13550.
2) Anthranilate <=> N-(5-Phospho-D-ribosyl)anthranilate. N-(5-Phospho-D-ribosyl)anthranilate + Diphosphate <=> Anthranilate + 5-Phospho-alpha-D-ribose 1-diphosphate (R01073, EC 2.4.2.18). Catalysed by anthranilate phosphoribosyltransferase: trpD (EGC80_13545).
3) N-(5-Phospho-D-ribosyl)anthranilate <=> 1-(2-Carboxyphenylamino)-1-deoxy-D-ribulose 5-phosphate (R03509, EC 5.3.1.24). Catalysed by indole-3-glycerol phosphate synthase / phosphoribosylanthranilate isomerase: trpF (EGC80_13540).
4) 1-(2-Carboxyphenylamino)-1-deoxy-D-ribulose 5-phosphate <=> Indoleglycerol phosphate. 1-(2-Carboxyphenylamino)-1-deoxy-D-ribulose 5-phosphate <=> Indoleglycerol phosphate + CO2 + H2O (R03508, EC 4.1.1.48). Catalysed by indole-3-glycerol phosphate synthase / phosphoribosylanthranilate isomerase: trpF.
5) Indoleglycerol phosphate <=> L-Tryptophan. L-Serine + Indoleglycerol phosphate <=> L-Tryptophan + D-Glyceraldehyde 3-phosphate + H2O (R02722, EC 4.2.1.20). Catalysed by tryptophan synthase alpha chain: EGC80_13530; tryptophan synthase beta chain: trpB (EGC80_13535).

Phenylalanine biosynthesis, chorismate => phenylpyruvate => phenylalanine (module M00024, complete in this genome)
1) Chorismate <=> Prephenate (R01715, EC 5.4.99.5). Catalysed by chorismate mutase / prephenate dehydratase: EGC80_10370; chorismate mutase / prephenate dehydrogenase: EGC80_10360.
2) Prephenate => Phenylpyruvate. Prephenate <=> Phenylpyruvate + H2O + CO2 (R01373, EC 4.2.1.51). Catalysed by chorismate mutase / prephenate dehydratase: EGC80_10370.
3) Phenylpyruvate <=> L-Phenylalanine. L-Phenylalanine + 2-Oxoglutarate <=> Phenylpyruvate + L-Glutamate (R00694, EC 2.6.1.1, 2.6.1.57, 2.6.1.9). Catalysed by aspartate aminotransferase: EGC80_15375; histidinol-phosphate aminotransferase: EGC80_18175; aromatic-amino-acid transaminase: EGC80_15945.

Tyrosine biosynthesis, chorismate => HPP => tyrosine (module M00025, complete in this genome)
1) Chorismate <=> Prephenate. Reaction R01715 (EGC80_10370, EGC80_10360), as in step 1 of module M00024.
2) Prephenate <=> 3-(4-Hydroxyphenyl)pyruvate. Prephenate + NAD+ <=> 3-(4-Hydroxyphenyl)pyruvate + CO2 + NADH + H+ (R01728, EC 1.3.1.12). Catalysed by chorismate mutase / prephenate dehydrogenase: EGC80_10360.
3) 3-(4-Hydroxyphenyl)pyruvate <=> L-Tyrosine. L-Tyrosine + 2-Oxoglutarate <=> 3-(4-Hydroxyphenyl)pyruvate + L-Glutamate (R00734, EC 2.6.1.1, 2.6.1.57, 2.6.1.9). Catalysed by aspartate aminotransferase: EGC80_15375; histidinol-phosphate aminotransferase: EGC80_18175; aromatic-amino-acid transaminase: EGC80_15945.

Further reactions
* Prephenate => L-Arogenate. Oxaloacetate + L-Arogenate <=> L-Aspartate + Prephenate (R01731, EC 2.6.1.57). Catalysed by aromatic-amino-acid transaminase: EGC80_15945.
* L-Arogenate => L-Phenylalanine. L-Arogenate <=> L-Phenylalanine + H2O + CO2 (R00691, EC 4.2.1.51). Catalysed by chorismate mutase / prephenate dehydratase: EGC80_10370.
* Indoleglycerol phosphate <=> Indole. Indoleglycerol phosphate <=> Indole + D-Glyceraldehyde 3-phosphate (R02340, EC 4.2.1.20). Catalysed by tryptophan synthase alpha chain: EGC80_13530; tryptophan synthase beta chain: trpB.
* Indole => L-Tryptophan. L-Serine + Indole <=> L-Tryptophan + H2O (R00674, EC 4.2.1.20). Catalysed by tryptophan synthase alpha chain: EGC80_13530; tryptophan synthase beta chain: trpB.
* L-Phenylalanine => L-Tyrosine. Tetrahydrobiopterin + L-Phenylalanine + Oxygen <=> Dihydrobiopterin + L-Tyrosine + H2O (R01795, EC 1.14.16.1). Catalysed by phenylalanine-4-hydroxylase: EGC80_19720.

Modules complete in this genome
* Shikimate pathway, phosphoenolpyruvate + erythrose-4P => chorismate (M00022)
* Tryptophan biosynthesis, chorismate => tryptophan (M00023)
* Phenylalanine biosynthesis, chorismate => phenylpyruvate => phenylalanine (M00024)
* Tyrosine biosynthesis, chorismate => HPP => tyrosine (M00025)
